Organism: Nonomuraea dietziae. Proteins placed by automatic annotation (unreviewed entries).

Member: diacylglycerol O-acyltransferase (EC 2.3.1.20). Genes: FHR33_002111 (A0A7W5V1Z7), FHR33_002110 (A0A7W5V732), FHR33_008958 (A0A7W5YD17)
  an acyl-CoA + a 1,2-diacyl-sn-glycerol = a triacyl-sn-glycerol + CoA [RHEA:10868]

Pathway: triacylglycerol biosynthesis (glycerolipid metabolism) in Nonomuraea dietziae.
